CMP-3-deoxy-D-manno-octulosonate biosynthesis in Siculibacillus lacustris

Class: Nucleotide-sugar biosynthesis. Proteins placed by automatic annotation (unreviewed entries).

Sub-pathway: CMP-3-deoxy-D-manno-octulosonate from 3-deoxy-D-manno-octulosonate and CTP
Step 1 of 1: 3-deoxy-manno-octulosonate cytidylyltransferase (EC 2.7.7.38). Genes: kdsB (EYW49_14000, A0A4Q9VN27)
  3-deoxy-alpha-D-manno-oct-2-ulosonate + CTP = CMP-3-deoxy-beta-D-manno-octulosonate + diphosphate [RHEA:23448]
